Organism: Methylorubrum rhodinum. Proteins placed by automatic annotation (unreviewed entries).

Sub-pathway: sirohydrochlorin from precorrin-2
Step 1 of 1: precorrin-2 dehydrogenase (EC 1.3.1.76). Genes: HNR00_004386 (A0A840ZN63)
  precorrin-2 + NAD(+) = sirohydrochlorin + NADH + 2 H(+) [RHEA:15613]

Pathway: siroheme biosynthesis (porphyrin-containing compound metabolism) in Methylorubrum rhodinum.
